Organism: Orrella dioscoreae, genome GCF_900089455.2 (Betaproteobacteria); 2 of 2 orthologous groups of one pathway present.

- AdhE, Succinate-semialdehyde dehydrogenase (COG1012; EC 1.2.1.16): ODI_RS00535 (WP_197707129.1, 491 aa), ODI_RS00815 (WP_067754969.1, 480 aa), ODI_RS02020 (WP_067756168.1, 478 aa), ODI_RS02610 (WP_067756450.1, 483 aa), ODI_RS04105 (WP_067752234.1, 505 aa), ODI_RS06345 (WP_067759264.1, 478 aa), ODI_RS07335 (WP_067757080.1, 498 aa), ODI_RS08670 (WP_082985288.1, 499 aa), ODI_RS12685 (WP_067758686.1, 507 aa), ODI_RS13325 (WP_067751156.1, 508 aa), ODI_RS15095 (WP_067752444.1, 477 aa), ODI_RS17365 (WP_067749967.1, 478 aa), ODI_RS19850 (WP_067754098.1, 523 aa), ODI_RS21290 (WP_067757476.1, 494 aa), ODI_RS22100 (WP_067757986.1, 528 aa)
- PutA, Proline dehydrogenase (COG0506; EC 1.5.5.2): ODI_RS08970 (WP_067752836.1, 1271 aa)

Pathway or system: Proline degradation.
